Organism: Rhodovulum strictum. Proteins placed by automatic annotation (unreviewed entries).

Member: pyruvate, water dikinase (EC 2.7.9.2). Genes: ppsA (GH815_03015, A0A844B6E6)
  pyruvate + ATP + H2O = phosphoenolpyruvate + AMP + phosphate + 2 H(+) [RHEA:11364]
Member: glucose-6-phosphate isomerase (EC 5.3.1.9). Genes: pgi (GH815_05425, A0A844BKA6)
  alpha-D-glucose 6-phosphate = beta-D-fructose 6-phosphate [RHEA:11816]
Member: triose-phosphate isomerase (EC 5.3.1.1). Genes: tpiA (GH815_16690, A0A844BRQ0)
  D-glyceraldehyde 3-phosphate = dihydroxyacetone phosphate [RHEA:18585]
Member: phosphoenolpyruvate carboxykinase (ATP) (EC 4.1.1.49). Genes: pckA (GH815_11800, A0A844BGP0)
  oxaloacetate + ATP = phosphoenolpyruvate + ADP + CO2 [RHEA:18617]
Member: pyruvate carboxylase (EC 6.4.1.1). Genes: GH815_09230 (A0A844B474)
  hydrogencarbonate + pyruvate + ATP = oxaloacetate + ADP + phosphate + H(+) [RHEA:20844]

Pathway: gluconeogenesis (carbohydrate biosynthesis) in Rhodovulum strictum.
